Thymidylate biosynthesis in Advenella kashmirensis WT001

Genome GCF_000219915.2 (Betaproteobacteria); 3 of 7 orthologous groups present.

- Dcd, dCTP deaminase (COG0717; EC 3.5.4.13): TKWG_RS16605 (WP_014751947.1, 187 aa)
- Dut, dUTP pyrophosphatase (dUTPase) (COG0756; EC 3.6.1.23): TKWG_RS12140 (WP_014751113.1, 148 aa)
- Tmk, Thymidylate kinase (COG0125; EC 2.7.4.9): TKWG_RS09545 (WP_014750636.1, 209 aa)
Not found in this genome: NrdD (COG1328), Dut2 (COG4508), ThyA (COG0207), ThyX (COG1351)
